Arginine and proline metabolism in Neisseria arctica KH1503
Subsystem of EMBL GEMs Neisseria arctica KH1503, a genome-scale metabolic model of Neisseria arctica KH1503. It holds 40 reactions and 30 genes.
The model file names no subsystems; reactions are grouped by the subsystem or pathway that their identifiers have in BiGG, VMH, KEGG or MetaCyc, so a group may be only a fragment of its pathway.

1. Acetylornithine deacetylase, EC 3.5.1.16
   N2-Acetyl-L-ornithine + H2O => Acetate + Ornithine  (cytosol)
   Genes: WP_047760037.1

2. Ornithine carbamoyltransferase, EC 2.1.3.3
   Carbamoyl phosphate + Ornithine <=> L-Citrulline + H+ + Phosphate  (cytosol)
   Genes: WP_047760326.1

3. Argininosuccinate synthase, EC 6.3.4.5
   L-Aspartate + ATP + L-Citrulline => AMP + N(omega)-(L-Arginino)succinate + H+ + Diphosphate  (cytosol)
   Genes: WP_047760721.1

4. Argininosuccinate lyase, EC 4.3.2.1
   N(omega)-(L-Arginino)succinate <=> L-Arginine + Fumarate  (cytosol)
   Genes: WP_047760721.1 or WP_047761450.1

5. Arginine decarboxylase, EC 4.1.1.19
   L-Arginine + H+ => Agmatine + CO2  (cytosol)
   Genes: WP_047760963.1

6. Agmatinase, EC 3.5.3.11
   Agmatine + H2O => Putrescine + Urea  (cytosol)
   Genes: WP_082131268.1

7. Putrescine Transaminase, EC 2.6.1.82
   2-Oxoglutarate + Putrescine => 4-Aminobutanal + L-Glutamate  (cytosol)
   Genes: WP_047761121.1

8. Aminobutyraldehyde dehydrogenase, EC 1.2.1.3
   4-Aminobutanal + H2O + NAD+ => 4-Aminobutanoate + 2 H+ + NADH  (cytosol)
   Genes: WP_047761122.1

9. 4-aminobutyrate transaminase, EC 2.6.1.19
   4-Aminobutanoate + 2-Oxoglutarate => L-Glutamate + Succinic semialdehyde  (cytosol)
   Genes: WP_047759893.1

10. N-acetylglutamate synthase, EC 2.3.1.1
   Acetyl-CoA + L-Glutamate => N-Acetyl-L-glutamate + CoA + H+  (cytosol)
   Genes: WP_047760005.1 or WP_047760693.1

11. Acetylglutamate kinase, EC 2.7.2.8
   N-Acetyl-L-glutamate + ATP => N-Acetyl-L-glutamyl 5-phosphate + ADP  (cytosol)
   Genes: WP_047761784.1

12. N-acetyl-g-glutamyl-phosphate reductase, EC 1.2.1.38
   N-Acetyl-L-glutamate 5-semialdehyde + NADP+ + Phosphate <=> N-Acetyl-L-glutamyl 5-phosphate + H+ + NADPH  (cytosol)
   Genes: WP_047761874.1

13. Acetylornithine transaminase, EC 2.6.1.11
   N2-Acetyl-L-ornithine + 2-Oxoglutarate <=> N-Acetyl-L-glutamate 5-semialdehyde + L-Glutamate  (cytosol)
   Genes: WP_047761554.1

14. N-acetylornithine deacetylase
   N-Acetyl-L-glutamate 5-semialdehyde + H2O => Acetate + L-Glutamate 5-semialdehyde  (cytosol)
   Genes: WP_047760037.1

15. L-glutamate 5-semialdehyde dehydratase (spontaneous)
   L-Glutamate 5-semialdehyde => 1-Pyrroline-5-carboxylate + H+ + H2O  (cytosol)
   Genes: none (spontaneous)

16. 1-pyrroline-5-carboxylate dehydrogenase, EC 1.5.1.12
   1-Pyrroline-5-carboxylate + 2 H2O + NAD+ => L-Glutamate + H+ + NADH  (cytosol)
   Genes: WP_047760460.1

17. Glutamate 5-kinase, EC 2.7.2.11
   ATP + L-Glutamate => ADP + L-Glutamate 5-phosphate  (cytosol)
   Genes: WP_047761023.1

18. Glutamate-5-semialdehyde dehydrogenase, EC 1.2.1.41
   L-Glutamate 5-phosphate + H+ + NADPH => L-Glutamate 5-semialdehyde + NADP+ + Phosphate  (cytosol)
   Genes: WP_047761423.1

19. 2-keto-4-methylthiobutyrate transamination, EC 2.6.1.5, 2.6.1.57
   L-Glutamate + 2-keto-4-methylthiobutyrate => 2-Oxoglutarate + L-Methionine  (cytosol)
   Genes: WP_047760393.1

20. Ornithine transaminase, EC 2.6.1.13
   2-Oxoglutarate + Ornithine => L-Glutamate + L-Glutamate 5-semialdehyde  (cytosol)
   Genes: WP_047761121.1

21. Succinylornithine transaminase, EC 2.6.1.81
   2-Oxoglutarate + N2-Succinyl-L-ornithine => L-Glutamate + N2-Succinyl-L-glutamate 5-semialdehyde  (cytosol)
   Genes: WP_047761554.1

22. Succinylglutamic semialdehyde dehydrogenase, EC 1.2.1.71
   H2O + NAD+ + N2-Succinyl-L-glutamate 5-semialdehyde => 2 H+ + NADH + N2-Succinyl-L-glutamate  (cytosol)

23. Succinylglutamate desuccinylase, EC 3.5.1.96
   H2O + N2-Succinyl-L-glutamate => L-Glutamate + Succinate  (cytosol)

24. Pyrroline-5-carboxylate reductase, EC 1.5.1.2
   1-Pyrroline-5-carboxylate + 2 H+ + NADPH => NADP+ + L-Proline  (cytosol)
   Genes: WP_047761583.1

25. Proline dehydrogenase, EC 1.5.99.8
   FAD + L-Proline => 1-Pyrroline-5-carboxylate + FADH2 + H+  (cytosol)
   Genes: WP_047760460.1

26. Succinate-semialdehyde dehydrogenase (NAD), EC 1.2.1.24
   H2O + NAD+ + Succinic semialdehyde => 2 H+ + NADH + Succinate  (cytosol)
   Genes: WP_047759892.1 or WP_047761799.1

27. Succinate-semialdehyde dehydrogenase (NADP), EC 1.2.1.79
   H2O + NADP+ + Succinic semialdehyde => 2 H+ + NADPH + Succinate  (cytosol)
   Genes: WP_047759892.1 or WP_047761799.1

28. Spermidine synthase, EC 2.5.1.16
   S-Adenosylmethioninamine + Putrescine => 5-Methylthioadenosine + H+ + Spermidine  (cytosol)
   Genes: WP_047760522.1

29. Methylthioadenosine nucleosidase, EC 3.2.2.9
   5-Methylthioadenosine + H2O => 5-Methylthio-D-ribose + Adenine  (cytosol)
   Genes: WP_047761284.1

30. 5  methylthioadenosine phosphorylase, EC 2.4.2.28
   5-Methylthioadenosine + Phosphate => Adenine + 5-Methylthio-5-deoxy-D-ribose 1-phosphate  (cytosol)
   Genes: WP_047761129.1

31. 5-methylthioribose-1-phosphate isomerase, EC 5.3.1.23
   5-Methylthio-5-deoxy-D-ribose 1-phosphate <=> 5-Methylthio-5-deoxy-D-ribulose 1-phosphate  (cytosol)

32. 5-Methylthio-5-deoxy-D-ribulose 1-phosphate dehydratase, EC 4.2.1.109
   5-Methylthio-5-deoxy-D-ribulose 1-phosphate => H2O + 2,3-diketo-5-methylthio-1-phosphopentane  (cytosol)

33. 2,3-diketo-5-methylthio-1-phosphopentane degradation reaction
   3 H2O + 2 NAD+ + 2,3-diketo-5-methylthio-1-phosphopentane => Formate + 4 H+ + 2 NADH + Phosphate + 2-keto-4-methylthiobutyrate  (cytosol)

34. Arginine succinyltransferase, EC 2.3.1.109
   L-Arginine + Succinyl-CoA => CoA + H+ + N2-Succinyl-L-arginine  (cytosol)

35. Succinylarginine dihydrolase, EC 3.5.3.23
   2 H+ + 2 H2O + N2-Succinyl-L-arginine => CO2 + 2 Ammonium + N2-Succinyl-L-ornithine  (cytosol)
   Genes: WP_047761554.1

36. Ornithine cyclodeaminase, EC 4.3.1.12
   Ornithine => Ammonium + L-Proline  (cytosol)
   Genes: WP_047760459.1

37. Ornithine Decarboxylase, EC 4.1.1.17
   H+ + Ornithine => CO2 + Putrescine  (cytosol)
   Genes: WP_047760533.1

38. Adenosylmethionine decarboxylase, EC 4.1.1.50
   S-Adenosyl-L-methionine + H+ => S-Adenosylmethioninamine + CO2  (cytosol)

39. Aminopeptidase (pro-gly)
   H2O + L-Prolinylglycine => Glycine + L-Proline  (cytosol)
   Genes: WP_047759931.1 or WP_047761484.1

40. Carbamoyl-phosphate synthase (glutamine-hydrolysing), EC 6.3.5.5
   2 ATP + L-Glutamine + H2O + Bicarbonate => 2 ADP + Carbamoyl phosphate + L-Glutamate + 2 H+ + Phosphate  (cytosol)
   Genes: WP_047760957.1 or WP_047760959.1 or (WP_047760957.1 and WP_047760959.1)